Sucrose metabolism in Photobacterium halotolerans

Class: Glycan biosynthesis. Proteins placed by automatic annotation (unreviewed entries).

Other members. Genes: KY46_12355 (A0A0F5VBE6)
